Ribosome 50S subunit in Rosistilla oblonga CA51

Genome GCF_007751715.1 (Planctomycetota); 31 of 33 orthologous groups present.

- RplA, Ribosomal protein L1 (COG0081): CA51_RS21180 (WP_145123155.1, 225 aa)
- RplB, Ribosomal protein L2 (COG0090): CA51_RS21645 (WP_145123241.1, 286 aa)
- RplC, Ribosomal protein L3 (COG0087): CA51_RS21630 (WP_145123238.1, 234 aa)
- RplD, Ribosomal protein L4 (COG0088): CA51_RS21635 (WP_145123239.1, 224 aa)
- RplE, Ribosomal protein L5 (COG0094): CA51_RS21690 (WP_145123250.1, 195 aa)
- RplF, Ribosomal protein L6P/L9E (COG0097): CA51_RS21705 (WP_145123251.1, 179 aa)
- RplI, Ribosomal protein L9 (COG0359): CA51_RS07160 (WP_145119132.1, 175 aa)
- RplJ, Ribosomal protein L10 (COG0244): CA51_RS21185 (WP_145123156.1, 174 aa)
- RplK, Ribosomal protein L11 (COG0080): CA51_RS21175 (WP_145123154.1, 141 aa)
- RplL, Ribosomal protein L7/L12 (COG0222): CA51_RS21190 (WP_145123157.1, 135 aa)
- RplM, Ribosomal protein L13 (COG0102): CA51_RS07730 (WP_145119333.1, 153 aa)
- RplN, Ribosomal protein L14 (COG0093): CA51_RS21680 (WP_145123248.1, 122 aa)
- RplO, Ribosomal protein L15 (COG0200): CA51_RS21720 (WP_145123254.1, 170 aa)
- RplP, Ribosomal protein L16/L10AE (COG0197): CA51_RS21665 (WP_231746218.1, 135 aa)
- RplQ, Ribosomal protein L17 (COG0203): CA51_RS20745 (WP_145123087.1, 207 aa)
- RplR, Ribosomal protein L18 (COG0256): CA51_RS21710 (WP_145123252.1, 122 aa)
- RplS, Ribosomal protein L19 (COG0335): CA51_RS04305 (WP_145118112.1, 117 aa)
- RplT, Ribosomal protein L20 (COG0292): CA51_RS07375 (WP_145119204.1, 117 aa)
- RplU, Ribosomal protein L21 (COG0261): CA51_RS04535 (WP_145118190.1, 103 aa)
- RplV, Ribosomal protein L22 (COG0091): CA51_RS21655 (WP_145123243.1, 118 aa)
- RplW, Ribosomal protein L23 (COG0089): CA51_RS21640 (WP_145123240.1, 112 aa)
- RplX, Ribosomal protein L24 (COG0198): CA51_RS21685 (WP_145123249.1, 114 aa)
- RplY, Ribosomal protein L25 (general stress protein Ctc) (COG1825): CA51_RS07180 (WP_145119140.1, 206 aa)
- RpmA, Ribosomal protein L27 (COG0211): CA51_RS08920 (WP_145119766.1, 82 aa)
- RpmB, Ribosomal protein L28 (COG0227): CA51_RS01630 (WP_145089443.1, 90 aa)
- RpmC, Ribosomal protein L29 (COG0255): CA51_RS21670 (WP_145123246.1, 74 aa)
- RpmE, Ribosomal protein L31 (COG0254): CA51_RS02640 (WP_145117567.1, 78 aa)
- RpmF, Ribosomal protein L32 (COG0333): CA51_RS01485 (WP_145117368.1, 60 aa)
- RpmG, Ribosomal protein L33 (COG0267): CA51_RS05445 (WP_145091005.1, 54 aa)
- RpmI, Ribosomal protein L35 (COG0291): CA51_RS07370 (WP_145119202.1, 67 aa)
- RpmJ, Ribosomal protein L36 (COG0257): CA51_RS22010 (WP_145123302.1, 50 aa)
Not found in this genome: RpmD (COG1841), RpmH (COG0230)
